# Ribosome - Terriglobus saanensis
KEGG pathway tsa03010
Organism: Terriglobus saanensis (Prokaryotes > Bacteria > Acidobacteriota > Terriglobus)
Derived from the reference map by orthology, which does not show that the pathway is active here.
Class: Genetic Information Processing > Translation

## Genes
- AciPR4_R0040: 16S ribosomal RNA [K01977]
- AciPR4_R0037: 23S ribosomal RNA [K01980]
- AciPR4_R0036: 5S ribosomal RNA [K01985]
- AciPR4_2523: RNA binding S1 domain protein [K02945]
- AciPR4_3413: ribosomal protein S1 [K02945]
- AciPR4_3047: ribosomal protein S2 [K02967]
- AciPR4_3230: ribosomal protein S3 [K02982]
- AciPR4_3209: ribosomal protein S4 [K02986]
- AciPR4_3847: ribosomal protein S4 [K02986]
- AciPR4_3219: ribosomal protein S5 [K02988]
- AciPR4_3944: ribosomal protein S6 [K02990]
- AciPR4_3240: ribosomal protein S7 [K02992]
- AciPR4_3222: ribosomal protein S8 [K02994]
- AciPR4_3048: ribosomal protein S9 [K02996]
- AciPR4_3237: ribosomal protein S10 [K02946]
- AciPR4_3210: 30S ribosomal protein S11 [K02948]
- AciPR4_3241: ribosomal protein S12 [K02950]
- AciPR4_3211: 30S ribosomal protein S13 [K02952]
- AciPR4_3223: ribosomal protein S14 [K02954]
- AciPR4_1846: ribosomal protein S15 [K02956]
- AciPR4_2145: ribosomal protein S16 [K02959]
- AciPR4_3227: 30S ribosomal protein S17 [K02961]
- AciPR4_3943: ribosomal protein S18 [K02963]
- AciPR4_3232: ribosomal protein S19 [K02965]
- AciPR4_0882: ribosomal protein S20 [K02968]
- AciPR4_3696: ribosomal protein S21 [K02970]
- AciPR4_0384: ribosomal protein L1 [K02863]
- AciPR4_3233: ribosomal protein L2 [K02886]
- AciPR4_3236: 50S ribosomal protein L3 [K02906]
- AciPR4_3235: ribosomal protein L4/L1e [K02926]
- AciPR4_3224: ribosomal protein L5 [K02931]
- AciPR4_3221: ribosomal protein L6 [K02933]
- AciPR4_3941: ribosomal protein L9 [K02939]
- AciPR4_0385: ribosomal protein L10 [K02864]
- AciPR4_3442: ribosomal protein L11 [K02867]
- AciPR4_0386: ribosomal protein L7/L12 [K02935]
- AciPR4_3049: ribosomal protein L13 [K02871]
- AciPR4_3226: ribosomal protein L14 [K02874]
- AciPR4_3217: ribosomal protein L15 [K02876]
- AciPR4_3229: ribosomal protein L16 [K02878]
- AciPR4_3207: ribosomal protein L17 [K02879]
- AciPR4_3220: ribosomal protein L18 [K02881]
- AciPR4_2151: ribosomal protein L19 [K02884]
- AciPR4_3321: ribosomal protein L20 [K02887]
- AciPR4_0452: ribosomal protein L21 [K02888]
- AciPR4_3231: ribosomal protein L22 [K02890]
- AciPR4_3234: Ribosomal protein L25/L23 [K02892]
- AciPR4_3225: ribosomal protein L24 [K02895]
- AciPR4_3946: ribosomal 5S rRNA E-loop binding protein Ctc/L25/TL5 [K02897]
- AciPR4_0453: ribosomal protein L27 [K02899]
- AciPR4_0433: ribosomal protein L28 [K02902]
- AciPR4_3228: ribosomal protein L29 [K02904]
- AciPR4_3218: ribosomal protein L30 [K02907]
- AciPR4_0537: ribosomal protein L31 [K02909]
- AciPR4_0322: ribosomal protein L32 [K02911]
- AciPR4_3445: ribosomal protein L33 [K02913]
- AciPR4_4279: ribosomal protein L34 [K02914]
- AciPR4_3322: ribosomal protein L35 [K02916]
- AciPR4_3212: ribosomal protein L36 [K02919]
